Organism: Aquilegia oxysepala
Source: MapMan bin assignment (PLAZA 5.0)

Genes assigned to this bin (2):
- Aqoxy3G01284
- Aqoxy1G04276

MapMan bin: Amino acid metabolism > biosynthesis > shikimate family > tryptophan > indole-3-glycerol phosphate synthase
Identifier: 4.1.5.3.4
Parent bin: Amino acid metabolism > biosynthesis > shikimate family > tryptophan
